NAD(+) biosynthesis in Gongylonema pulchrum

Class: Cofactor biosynthesis. Proteins placed by automatic annotation (unreviewed entries).

Sub-pathway: nicotinate D-ribonucleotide from nicotinate
Step 1 of 1: nicotinate phosphoribosyltransferase (EC 6.3.4.21). Genes: GPUH_LOCUS2089 (A0A183D048), GPUH_LOCUS10846 (A0A183DQ55), GPUH_LOCUS12454 (A0A183DUR3), GPUH_LOCUS11637 (A0A3P7MM09)
  5-phospho-alpha-D-ribose 1-diphosphate + nicotinate + ATP + H2O = nicotinate beta-D-ribonucleotide + ADP + phosphate + diphosphate [RHEA:36163]

Sub-pathway: deamido-NAD(+) from nicotinate D-ribonucleotide
Step 1 of 1: nicotinate-nucleotide adenylyltransferase (EC 2.7.7.18); nicotinamide-nucleotide adenylyltransferase (EC 2.7.7.1). Genes: GPUH_LOCUS21396 (A0A183EKA4)
  nicotinate beta-D-ribonucleotide + ATP + H(+) = deamido-NAD(+) + diphosphate [RHEA:22860]
  beta-nicotinamide D-ribonucleotide + ATP + H(+) = diphosphate + NAD(+) [RHEA:21360]

Not placed at a step:
Other members. Genes: GPUH_LOCUS17519 (A0A183E978), GPUH_LOCUS18879 (A0A183ED39), GPUH_LOCUS24648 (A0A3P7NZK2)
